Transport in Bhargavaea massiliensis
Subsystem of 2697500.4 (emmamglass/ProbioticsAndWomensHealth), a genome-scale metabolic model of Bhargavaea massiliensis. It holds 40 reactions.
The model file names no subsystems; reactions are grouped by the subsystem or pathway that their identifiers have in BiGG, VMH, KEGG or MetaCyc, so a group may be only a fragment of its pathway.

1. Abc-Type Manganese Permease Complex, EC 3.6.3.35, 3.A.1.15.-, 7.2.2.c
   Mn2+ [extracellular] + H2O [extracellular] + ATP [cytosol] <=> Mn2+ [cytosol] + ADP [cytosol] + Phosphate [cytosol] + H+ [cytosol]

2. nitrate transport in via proton symport
   H+ [extracellular] + Nitrate [extracellular] <=> H+ [cytosol] + Nitrate [cytosol]

3. Nonpolar-Amino-Acid-Transporting Atpase, EC 3.6.3.22
   L-Proline [extracellular] + H2O [extracellular] + ATP [cytosol] => ADP [cytosol] + Phosphate [cytosol] + H+ [cytosol] + L-Proline [cytosol]

4. L-proline transport via diffusion (extracellular to periplasm)
   L-Proline [extracellular] <=> L-Proline [cytosol]

5. sulfate transport via sodium symport
   Sulfate [extracellular] + 2 Na+ [extracellular] <=> 2 Na+ [cytosol] + Sulfate [cytosol]

6. Nicotinamide Transport
   Nicotinamide [extracellular] <=> Nicotinamide [cytosol]

7. Nonpolar-Amino-Acid-Transporting Atpase, EC 3.6.3.22
   L-Valine [extracellular] + H2O [extracellular] + ATP [cytosol] => ADP [cytosol] + Phosphate [cytosol] + H+ [cytosol] + L-Valine [cytosol]

8. deoxyadenosine transport via diffusion (extracellular to periplasm)
   Deoxyadenosine [extracellular] <=> Deoxyadenosine [cytosol]

9. deoxycytidine transport via diffusion (extracellular to periplasm)
   Deoxycytidine [extracellular] <=> Deoxycytidine [cytosol]

10. Cotransport of L-methionine and H+
   2 L-Methionine [extracellular] + 2 H+ [extracellular] <=> 2 L-Methionine [cytosol] + 2 H+ [cytosol]

11. L-tyrosine transport via diffusion (extracellular to periplasm)
   L-Tyrosine [extracellular] <=> L-Tyrosine [cytosol]

12. JM_Cre_733
   Citrate [extracellular] + Oxaloacetate [extracellular] + H+ [extracellular] <=> Oxaloacetate [cytosol] + H+ [cytosol] + Citrate [cytosol]

13. Riboflavin Transport In Via Proton Symport
   H+ [extracellular] + Riboflavin [extracellular] <=> H+ [cytosol] + Riboflavin [cytosol]

14. Nitrite Reductase, EC 1.7.2.2
   3 methymenaquinol 7 [extracellular] + H+ [extracellular] + Nitrite [extracellular] <=> 3 methylmenaquinone 7 [cytosol] + 2 H2O [cytosol] + NH3 [cytosol]

15. Tetrathionate Reductase
   Tetrathionate [extracellular] + methymenaquinol 7 [extracellular] <=> 2 H2S2O3 [cytosol] + methylmenaquinone 7 [cytosol]

16. Biotin ABC transporter
   BIOT [extracellular] + H2O [extracellular] + ATP [cytosol] => ADP [cytosol] + Phosphate [cytosol] + H+ [cytosol] + BIOT [cytosol]

17. Light_rxn_2
   3 Phosphate [extracellular] + 3 ADP [cytosol] + 14 H+ [extracellular] <=> 3 H2O [cytosol] + 3 ATP [cytosol] + 11 H+ [cytosol]

18. Vitamin B6 Transport (Plasma Membrane)
   Pyridoxol [extracellular] <=> Pyridoxol [cytosol]

19. Mg2+-Importing Atpase, EC 3.6.3.2, 7.2.2.m
   Mg [extracellular] + H2O [extracellular] + ATP [cytosol] => ADP [cytosol] + Phosphate [cytosol] + H+ [cytosol] + Mg [cytosol]

20. Chloride/Proton Antiport
   2 Cl- [extracellular] + H+ [extracellular] <=> H+ [cytosol] + 2 Cl- [cytosol]

21. Cotransport of L-phenylalanine and H+
   2 L-Phenylalanine [extracellular] + 2 H+ [extracellular] <=> 2 L-Phenylalanine [cytosol] + 2 H+ [cytosol]

22. Nonpolar-Amino-Acid-Transporting Atpase, EC 3.6.3.22
   H2O [extracellular] + ATP [cytosol] + L-Tryptophan [extracellular] => ADP [cytosol] + Phosphate [cytosol] + L-Tryptophan [cytosol] + H+ [cytosol]

23. Thiamine Transport Via Abc System, EC 7.6.2.p
   Thiamin [extracellular] + H2O [extracellular] + ATP [cytosol] => ADP [cytosol] + Phosphate [cytosol] + H+ [cytosol] + Thiamin [cytosol]

24. cobalt (Co+2) transport via diffusion (extracellular to periplasm)
   Co2+ [extracellular] <=> Co2+ [cytosol]

25. calcium efflux  via ABC system, EC 3.6.3.-, 3.6.3.8, 7.2.2.h
   H2O [extracellular] + ATP [cytosol] + Ca2+ [extracellular] <=> ADP [cytosol] + Phosphate [cytosol] + Ca2+ [cytosol] + H+ [cytosol]

26. Cotransport of L-leucine and H+
   2 H+ [extracellular] + 2 L-Leucine [extracellular] <=> 2 H+ [cytosol] + 2 L-Leucine [cytosol]

27. Light_rxn_1
   2 NADPH [cytosol] + O2 [cytosol] + 14 H+ [cytosol] => 2 H2O [extracellular] + 2 NADP [cytosol] + 12 H+ [extracellular]

28. Folate Transport Via Proton Simport
   Folate [extracellular] + H+ [extracellular] <=> H+ [cytosol] + Folate [cytosol]

29. Cotransport of L-serine and H+
   2 L-Serine [extracellular] + 2 H+ [extracellular] <=> 2 L-Serine [cytosol] + 2 H+ [cytosol]

30. glucose transport via diffusion (extracellular to periplasm)
   D-Glucose [extracellular] <=> D-Glucose [cytosol]

31. L-Lysine Transport Out Via Proton Antiport Reversible
   L-Lysine [extracellular] + H+ [extracellular] <=> L-Lysine [cytosol] + H+ [cytosol]

32. Cotransport of L-histidine and H+
   2 H+ [extracellular] + 2 L-Histidine [extracellular] <=> 2 H+ [cytosol] + 2 L-Histidine [cytosol]

33. aspartate-glutamate peroxisomal shuttle
   L-Glutamate [extracellular] + L-Aspartate [extracellular] <=> L-Glutamate [cytosol] + L-Aspartate [cytosol]

34. Cotransport of L-glycine and H+
   2 Glycine [extracellular] + 2 H+ [extracellular] <=> 2 Glycine [cytosol] + 2 H+ [cytosol]

35. Trans-Rxnbwi-115637.Ce.Maizeexp.Thr_Thr
   H+ [extracellular] + L-Threonine [extracellular] <=> H+ [cytosol] + L-Threonine [cytosol]

36. sodium independent glutamine/arginine exchange
   L-Arginine [extracellular] + L-Glutamine [extracellular] <=> L-Arginine [cytosol] + L-Glutamine [cytosol]

37. Trans-Rxnbwi-115637.Ce.Maizeexp.Ile_Ile
   H+ [extracellular] + L-Isoleucine [extracellular] <=> H+ [cytosol] + L-Isoleucine [cytosol]

38. Trans-Rxnbwi-115637.Ce.Maizeexp.Asn_Asn
   H+ [extracellular] + L-Asparagine [extracellular] <=> H+ [cytosol] + L-Asparagine [cytosol]

39. Cotransport of L-cysteine and H+
   2 H+ [extracellular] + 2 L-Cysteine [extracellular] <=> 2 H+ [cytosol] + 2 L-Cysteine [cytosol]

40. Cotransport of L-alanine and H+
   2 L-Alanine [extracellular] + 2 H+ [extracellular] <=> 2 L-Alanine [cytosol] + 2 H+ [cytosol]